# Protein biosynthesis > ribosome biogenesis > rRNA biosynthesis

Organism: Erigeron canadensis
Source: MapMan bin assignment (PLAZA 5.0)

Protein biosynthesis > ribosome biogenesis > rRNA biosynthesis > rRNA transcription (5):
ECA233G2635 ECA248G3600 ECA240G3678 ECA234G2787 ECA246G1081

Protein biosynthesis > ribosome biogenesis > rRNA biosynthesis > post-transcriptional rRNA modification (19):
- ECA232G0108
- ECA232G1621
- ECA232G3218
- ECA232G4797
- ECA232G5020
- ECA233G1830
- ECA233G5487
- ECA234G0314
- ECA234G1777
- ECA236G2458
- ECA236G2797
- ECA236G3126
- ECA238G1295
- ECA238G3530
- ECA240G0639
- ECA240G3036
- ECA246G0128
- ECA246G0967
- ECA247G3893

Protein biosynthesis > ribosome biogenesis > rRNA biosynthesis > rRNA processing factor (APUM23) (1):
- ECA234G0243

Protein biosynthesis > ribosome biogenesis > rRNA biosynthesis > rRNA processing factor (IRP1) (3):
- ECA233G0946
- ECA248G3101
- ECA248G3118

Protein biosynthesis > ribosome biogenesis > rRNA biosynthesis > rRNA processing factor (RRP1) (1):
ECA233G0023

Protein biosynthesis > ribosome biogenesis > rRNA biosynthesis > RNA helicase (ROK1) (1):
- ECA248G0982

Protein biosynthesis > ribosome biogenesis > rRNA biosynthesis > RNA endonuclease (FCF1) (1):
ECA234G2670

Protein biosynthesis > ribosome biogenesis > rRNA biosynthesis > ITS1 rRNA removal (3):
ECA236G4345 ECA240G4094 ECA234G2840

Protein biosynthesis > ribosome biogenesis > rRNA biosynthesis > ITS2 rRNA removal (3):
ECA247G2071, ECA240G4356, ECA238G0396

Identifier: 17.1.1
Parent bin: Protein biosynthesis > ribosome biogenesis
Child terms with annotated genes: Protein biosynthesis > ribosome biogenesis > rRNA biosynthesis > rRNA transcription (5); Protein biosynthesis > ribosome biogenesis > rRNA biosynthesis > post-transcriptional rRNA modification (19); Protein biosynthesis > ribosome biogenesis > rRNA biosynthesis > rRNA processing factor (APUM23) (1); Protein biosynthesis > ribosome biogenesis > rRNA biosynthesis > rRNA processing factor (IRP1) (3); Protein biosynthesis > ribosome biogenesis > rRNA biosynthesis > rRNA processing factor (RRP1) (1); Protein biosynthesis > ribosome biogenesis > rRNA biosynthesis > RNA helicase (ROK1) (1); Protein biosynthesis > ribosome biogenesis > rRNA biosynthesis > RNA endonuclease (FCF1) (1); Protein biosynthesis > ribosome biogenesis > rRNA biosynthesis > ITS1 rRNA removal (3); Protein biosynthesis > ribosome biogenesis > rRNA biosynthesis > ITS2 rRNA removal (3)
